L-threonine biosynthesis in Sphingobium cloacae

Class: Amino-acid biosynthesis. Proteins placed by automatic annotation (unreviewed entries).

Sub-pathway: L-threonine from L-aspartate
Step 1 of 5: aspartate kinase (EC 2.7.2.4). Genes: SCLO_1015030 (A0A1E1F200)
  L-aspartate + ATP = 4-phospho-L-aspartate + ADP [RHEA:23776]
Step 2 of 5: aspartate-semialdehyde dehydrogenase (EC 1.2.1.11). Genes: asd (SCLO_1006820, A0A1E1EZS3)
  L-aspartate 4-semialdehyde + phosphate + NADP(+) = 4-phospho-L-aspartate + NADPH + H(+) [RHEA:24284]
Step 4 of 5: homoserine kinase (EC 2.7.1.39). Genes: thrB (SCLO_1029130, A0A1E1F611)
  L-homoserine + ATP = O-phospho-L-homoserine + ADP + H(+) [RHEA:13985]
Step 5 of 5: threonine synthase (EC 4.2.3.1). Genes: SCLO_1020310 (A0A1E1F3Q6)
  O-phospho-L-homoserine + H2O = L-threonine + phosphate [RHEA:10840]

Not placed at a step:
Other members. Genes: SCLO_1017130 (A0A1E1F2K3)
